L-methionine biosynthesis via de novo pathway in Paraclostridium bifermentans

Class: Amino-acid biosynthesis. Proteins placed by automatic annotation (unreviewed entries).

Sub-pathway: L-homoserine from L-aspartate
Step 1 of 3: aspartate kinase (EC 2.7.2.4). Genes: dapG (D4A35_05325, A0A1X2JE81)
  L-aspartate + ATP = 4-phospho-L-aspartate + ADP [RHEA:23776]
Step 2 of 3: aspartate-semialdehyde dehydrogenase (EC 1.2.1.11). Genes: asd (D4A35_04990, A0A5P3XBG9)
  L-aspartate 4-semialdehyde + phosphate + NADP(+) = 4-phospho-L-aspartate + NADPH + H(+) [RHEA:24284]
